Pentose phosphate pathway in Symmachiella dynata Mal52

Genome GCF_007747995.1 (Planctomycetota); 6 of 8 orthologous groups present.

- Zwf, Glucose-6-phosphate dehydrogenase (COG0364; EC 1.1.1.49): Mal52_RS06650 (WP_145374925.1, 484 aa)
  D-glucose 6-phosphate + NADP(+) = 6-phospho-D-glucono-1,5-lactone + NADPH + H(+)
- Pgl, 6-phosphogluconolactonase (COG0363; EC 3.1.1.31): Mal52_RS00590 (WP_231962490.1, 317 aa), Mal52_RS11690 (WP_145376254.1, 631 aa)
  6-phospho-D-glucono-1,5-lactone + H2O = 6-phospho-D-gluconate + H(+)
- Gnd, 6-phosphogluconate dehydrogenase (COG0362; EC 1.1.1.44): Mal52_RS09560 (WP_145375672.1, 476 aa)
  6-phospho-D-gluconate + NADP(+) = D-ribulose 5-phosphate + CO2 + NADPH
- Rpe, Ribulose-5-phosphate 3-epimerase (COG0036; EC 5.1.3.1): Mal52_RS28215 (WP_145380241.1, 234 aa)
  D-ribulose 5-phosphate = D-xylulose 5-phosphate
- RpiB, Ribose 5-phosphate isomerase B (COG0698; EC 5.3.1.6): Mal52_RS12455 (WP_145376509.1, 154 aa), Mal52_RS23975 (WP_145379044.1, 152 aa)
  aldehydo-D-ribose 5-phosphate = D-ribulose 5-phosphate
- TalB, Transaldolase (COG0176; EC 2.2.1.2): Mal52_RS03665 (WP_145374373.1, 353 aa)
  D-sedoheptulose 7-phosphate + D-glyceraldehyde 3-phosphate = D-erythrose 4-phosphate + beta-D-fructose 6-phosphate
Not found in this genome: RpiA (COG0120), TktA (COG0021)
